Monobactam biosynthesis - Streptococcus rubneri
KEGG pathway srun00261
Organism: Streptococcus rubneri (Prokaryotes > Bacteria > Bacilli > Streptococcus)
The steps and any description are KEGG's general ones. This genome's genes are matched to them by orthology.
Only part of this genome's gene assignments is listed here.
Class: Metabolism > Biosynthesis of other secondary metabolites

Reactions
- L-Aspartate => 4-Phospho-L-aspartate. ATP + L-Aspartate <=> ADP + 4-Phospho-L-aspartate (R00480, EC 2.7.2.4). Catalysed by aspartate kinase: LPB404_02810.
- Pyruvate + L-Aspartate 4-semialdehyde => (2S,4S)-4-Hydroxy-2,3,4,5-tetrahydrodipicolinate. L-Aspartate 4-semialdehyde + Pyruvate <=> (2S,4S)-4-Hydroxy-2,3,4,5-tetrahydrodipicolinate + H2O (R10147, EC 4.3.3.7). Catalysed by 4-hydroxy-tetrahydrodipicolinate synthase: dapA (LPB404_05505).
- (2S,4S)-4-Hydroxy-2,3,4,5-tetrahydrodipicolinate => 2,3,4,5-Tetrahydrodipicolinate. 2,3,4,5-Tetrahydrodipicolinate + NAD+ + H2O <=> (2S,4S)-4-Hydroxy-2,3,4,5-tetrahydrodipicolinate + NADH + H+ (R04198, EC 1.17.1.8). Catalysed by 4-hydroxy-tetrahydrodipicolinate reductase: dapB (LPB404_05930).
- (2S,4S)-4-Hydroxy-2,3,4,5-tetrahydrodipicolinate => 2,3,4,5-Tetrahydrodipicolinate. 2,3,4,5-Tetrahydrodipicolinate + NADP+ + H2O <=> (2S,4S)-4-Hydroxy-2,3,4,5-tetrahydrodipicolinate + NADPH + H+ (R04199, EC 1.17.1.8). Catalysed by 4-hydroxy-tetrahydrodipicolinate reductase: dapB.

Other genes on the map
- LPB404_05500: aspartate-semialdehyde dehydrogenase [K00133; EC 1.2.1.11]
